A KEGG organism pathway
Organism: Candidatus Rhodoluna planktonica (Prokaryotes > Bacteria > Actinomycetota > Rhodoluna)
Genes are placed on KEGG's reference pathway by orthology. The organism may not use every step.

Reactions:
* UDP-N-acetyl-alpha-D-glucosamine => UDP-N-acetyl-3-(1-carboxyvinyl)-D-glucosamine. Phosphoenolpyruvate + UDP-N-acetyl-alpha-D-glucosamine <=> UDP-N-acetyl-3-(1-carboxyvinyl)-D-glucosamine + Orthophosphate (R00660, EC 2.5.1.7). Catalysed by UDP-N-acetylglucosamine 1-carboxyvinyltransferase: A4Z71_05040.
* UDP-N-acetyl-3-(1-carboxyvinyl)-D-glucosamine => UDP-N-acetylmuramate. UDP-N-acetylmuramate + NAD+ <=> UDP-N-acetyl-3-(1-carboxyvinyl)-D-glucosamine + NADH + H+ (R03191, EC 1.3.1.98). Catalysed by UDP-N-acetylmuramate dehydrogenase: A4Z71_00925.
* UDP-N-acetylmuramate => UDP-N-acetylmuramoyl-L-alanine. ATP + UDP-N-acetylmuramate + L-Alanine <=> ADP + Orthophosphate + UDP-N-acetylmuramoyl-L-alanine (R03193, EC 6.3.2.8). Catalysed by UDP-N-acetylmuramate--alanine ligase: A4Z71_04140.
* UDP-N-acetylmuramoyl-L-alanine => UDP-N-acetylmuramoyl-L-alanyl-D-glutamate. ATP + UDP-N-acetylmuramoyl-L-alanine + D-Glutamate <=> ADP + Orthophosphate + UDP-N-acetylmuramoyl-L-alanyl-D-glutamate (R02783, EC 6.3.2.9). Catalysed by UDP-N-acetylmuramoylalanine--D-glutamate ligase: murD (A4Z71_04155).
* UDP-N-acetylmuramoyl-L-alanyl-gamma-D-glutamyl-L-lysine + D-Alanyl-D-alanine => UDPMurNAc(oyl-L-Ala-D-gamma-Glu-L-Lys-D-Ala-D-Ala). ATP + UDP-N-acetylmuramoyl-L-alanyl-gamma-D-glutamyl-L-lysine + D-Alanyl-D-alanine <=> ADP + Orthophosphate + UDPMurNAc(oyl-L-Ala-D-gamma-Glu-L-Lys-D-Ala-D-Ala) (R04573, EC 6.3.2.10). Catalysed by UDP-N-acetylmuramoyl-tripeptide--D-alanyl-D-alanine ligase: A4Z71_04165.
* UDPMurNAc(oyl-L-Ala-D-gamma-Glu-L-Lys-D-Ala-D-Ala) + di-trans,poly-cis-Undecaprenyl phosphate => MurAc(oyl-L-Ala-D-gamma-Glu-L-Lys-D-Ala-D-Ala)-diphospho-undecaprenol. UDPMurNAc(oyl-L-Ala-D-gamma-Glu-L-Lys-D-Ala-D-Ala) + di-trans,poly-cis-Undecaprenyl phosphate <=> UMP + MurAc(oyl-L-Ala-D-gamma-Glu-L-Lys-D-Ala-D-Ala)-diphospho-undecaprenol (R05629, EC 2.7.8.13). Catalysed by phospho-N-acetylmuramoyl-pentapeptide-transferase: A4Z71_04160.
* MurAc(oyl-L-Ala-D-gamma-Glu-L-Lys-D-Ala-D-Ala)-diphospho-undecaprenol => Undecaprenyl-diphospho-N-acetylmuramoyl-(N-acetylglucosamine)-L-alanyl-gamma-D-glutamyl-L-lysyl-D-alanyl-D-alanine. MurAc(oyl-L-Ala-D-gamma-Glu-L-Lys-D-Ala-D-Ala)-diphospho-undecaprenol + UDP-N-acetyl-alpha-D-glucosamine <=> Undecaprenyl-diphospho-N-acetylmuramoyl-(N-acetylglucosamine)-L-alanyl-gamma-D-glutamyl-L-lysyl-D-alanyl-D-alanine + UDP (R05662, EC 2.4.1.227). Catalysed by UDP-N-acetylglucosamine--N-acetylmuramyl-(pentapeptide) pyrophosphoryl-undecaprenol N-acetylglucosamine transferase: A4Z71_04145.
* Undecaprenyl-diphospho-N-acetylmuramoyl-(N-acetylglucosamine)-L-alanyl-gamma-D-glutamyl-L-lysyl-D-alanyl-D-alanine => Undecaprenyl-diphospho-N-acetylmuramoyl-(N-acetylglucosamine)-L-alanyl-D-isoglutaminyl-L-lysyl-D-alanyl-D-alanine. ATP + Undecaprenyl-diphospho-N-acetylmuramoyl-(N-acetylglucosamine)-L-alanyl-gamma-D-glutamyl-L-lysyl-D-alanyl-D-alanine + Ammonia <=> ADP + Orthophosphate + Undecaprenyl-diphospho-N-acetylmuramoyl-(N-acetylglucosamine)-L-alanyl-D-isoglutaminyl-L-lysyl-D-alanyl-D-alanine (R05030, EC 6.3.5.13). Catalysed by lipid II isoglutaminyl synthase (glutamine-hydrolysing): A4Z71_03270.
* UDP-N-acetylmuramoyl-L-alanyl-D-glutamate => UDP-N-acetylmuramoyl-L-alanyl-gamma-D-glutamyl-meso-2,6-diaminopimelate. ATP + UDP-N-acetylmuramoyl-L-alanyl-D-glutamate + meso-2,6-Diaminoheptanedioate <=> ADP + Orthophosphate + UDP-N-acetylmuramoyl-L-alanyl-gamma-D-glutamyl-meso-2,6-diaminopimelate (R02788, EC 6.3.2.13). Catalysed by UDP-N-acetylmuramoyl-L-alanyl-D-glutamate--2,6-diaminopimelate ligase: A4Z71_04170.
* UDP-N-acetylmuramoyl-L-alanyl-gamma-D-glutamyl-meso-2,6-diaminopimelate + D-Alanyl-D-alanine => UDP-N-acetylmuramoyl-L-alanyl-D-glutamyl-6-carboxy-L-lysyl-D-alanyl-D-alanine. ATP + UDP-N-acetylmuramoyl-L-alanyl-gamma-D-glutamyl-meso-2,6-diaminopimelate + D-Alanyl-D-alanine <=> ADP + Orthophosphate + UDP-N-acetylmuramoyl-L-alanyl-D-glutamyl-6-carboxy-L-lysyl-D-alanyl-D-alanine (R04617, EC 6.3.2.10). Catalysed by UDP-N-acetylmuramoyl-tripeptide--D-alanyl-D-alanine ligase: A4Z71_04165.
* UDP-N-acetylmuramoyl-L-alanyl-D-glutamyl-6-carboxy-L-lysyl-D-alanyl-D-alanine + di-trans,poly-cis-Undecaprenyl phosphate => Undecaprenyl-diphospho-N-acetylmuramoyl-L-alanyl-D-glutamyl-meso-2,6-diaminopimeloyl-D-alanyl-D-alanine. UDP-N-acetylmuramoyl-L-alanyl-D-glutamyl-6-carboxy-L-lysyl-D-alanyl-D-alanine + di-trans,poly-cis-Undecaprenyl phosphate <=> UMP + Undecaprenyl-diphospho-N-acetylmuramoyl-L-alanyl-D-glutamyl-meso-2,6-diaminopimeloyl-D-alanyl-D-alanine (R05630, EC 2.7.8.13). Catalysed by phospho-N-acetylmuramoyl-pentapeptide-transferase: A4Z71_04160.
* Undecaprenyl-diphospho-N-acetylmuramoyl-L-alanyl-D-glutamyl-meso-2,6-diaminopimeloyl-D-alanyl-D-alanine => Undecaprenyl-diphospho-N-acetylmuramoyl-(N-acetylglucosamine)-L-alanyl-D-glutamyl-meso-2,6-diaminopimeloyl-D-alanyl-D-alanine. Undecaprenyl-diphospho-N-acetylmuramoyl-L-alanyl-D-glutamyl-meso-2,6-diaminopimeloyl-D-alanyl-D-alanine + UDP-N-acetyl-alpha-D-glucosamine <=> Undecaprenyl-diphospho-N-acetylmuramoyl-(N-acetylglucosamine)-L-alanyl-D-glutamyl-meso-2,6-diaminopimeloyl-D-alanyl-D-alanine + UDP (R05032, EC 2.4.1.227). Catalysed by UDP-N-acetylglucosamine--N-acetylmuramyl-(pentapeptide) pyrophosphoryl-undecaprenol N-acetylglucosamine transferase: A4Z71_04145.
* UDP-N-acetyl-3-(1-carboxyvinyl)-D-glucosamine => UDP-N-acetylmuramate. UDP-N-acetylmuramate + NADP+ <=> UDP-N-acetyl-3-(1-carboxyvinyl)-D-glucosamine + NADPH + H+ (R03192, EC 1.3.1.98). Catalysed by UDP-N-acetylmuramate dehydrogenase: A4Z71_00925.
* D-Alanine <=> D-Alanyl-D-alanine. ATP + 2 D-Alanine <=> ADP + Orthophosphate + D-Alanyl-D-alanine (R01150, EC 6.3.2.4). Catalysed by D-alanine-D-alanine ligase: A4Z71_05025, A4Z71_06900.
* trans,trans-Farnesyl diphosphate => di-trans,poly-cis-Undecaprenyl diphosphate. trans,trans-Farnesyl diphosphate + 8 Isopentenyl diphosphate <=> di-trans,poly-cis-Undecaprenyl diphosphate + 8 Diphosphate (R06447, EC 2.5.1.31). Catalysed by undecaprenyl diphosphate synthase: A4Z71_02990.
* di-trans,poly-cis-Undecaprenyl diphosphate => di-trans,poly-cis-Undecaprenyl phosphate. di-trans,poly-cis-Undecaprenyl diphosphate + H2O <=> di-trans,poly-cis-Undecaprenyl phosphate + Orthophosphate (R05627, EC 3.6.1.27). Catalysed by undecaprenyl-diphosphatase: A4Z71_03925.

Other genes on the map:
* A4Z71_04150: hypothetical protein [K03588; EC 2.4.99.28]
* A4Z71_06705: cell division protein FtsW [K03588; EC 2.4.99.28]
* A4Z71_04175: hypothetical protein [K03587; EC 3.4.16.4]
* A4Z71_06710: cell division protein FtsI [K05364]
* A4Z71_01410: hypothetical protein [K07259; EC 3.4.16.4, 3.4.21.-]
* A4Z71_01420: hypothetical protein [K07259; EC 3.4.16.4, 3.4.21.-]
* A4Z71_06590: hypothetical protein [K07260; EC 3.4.17.14]

This pathway is Peptidoglycan biosynthesis - Candidatus Rhodoluna planktonica.
KEGG pathway rpla00550
Class: Metabolism > Glycan biosynthesis and metabolism

Peptidoglycan is a macromolecule made of long aminosugar strands cross-linked by short peptides. It forms the cell wall in bacteria surrounding the cytoplasmic membrane. The glycan strands are typically comprised of repeating N-acetylglucosamine (GlcNAc) and N-acetylmuramic acid (MurNAc) disaccharides. Each MurNAc is linked to a peptide of three to five amino acid residues. Disaccharide subunits are first assembled on the cytoplasmic side of the bacterial membrane on a polyisoprenoid anchor (lipid I and II). Polymerization of disaccharide subunits by transglycosylases and cross-linking of glycan strands by transpeptidases occur on the other side of the membrane. Bacterial cell wall biosynthesis inhibitors form a major class of antibiotics.
